Pathway: Selenocompound metabolism - Thermoproteus uzoniensis
KEGG pathway tuz00450
Organism: Thermoproteus uzoniensis (Prokaryotes > Archaea > Thermoproteota > Thermoproteus)
Derived from the reference map by orthology, which does not show that the pathway is active here.
Class: Metabolism > Metabolism of other amino acids

## Reactions
Selenate => Adenylyl selenate. ATP + Selenate <=> Diphosphate + Adenylyl selenate (R04929, EC 2.7.7.4). Catalysed by sulfate adenylyltransferase: TUZN_0712.
L-Selenocysteine => L-Selenocystathionine. O-Phosphorylhomoserine + L-Selenocysteine <=> L-Selenocystathionine + Orthophosphate (R04944, EC 2.5.1.48). Catalysed by cystathionine gamma-synthase: TUZN_1372.
Selenohomocysteine => L-Selenomethionine. Selenohomocysteine + 5-Methyltetrahydropteroyltri-L-glutamate <=> L-Selenomethionine + Tetrahydropteroyltri-L-glutamate (R09365, EC 2.1.1.14). Catalysed by 5-methyltetrahydropteroyltriglutamate--homocysteine methyltransferase: TUZN_0698.
L-Selenomethionine => Selenomethionyl-tRNA(Met). ATP + L-Selenomethionine + tRNA(Met) <=> AMP + Diphosphate + Selenomethionyl-tRNA(Met) (R04773, EC 6.1.1.10). Catalysed by methionyl-tRNA synthetase: TUZN_0297.
L-Selenocysteine => L-Selenocystathionine. O-Succinyl-L-homoserine + L-Selenocysteine <=> L-Selenocystathionine + Succinate (R04946, EC 2.5.1.48). Catalysed by cystathionine gamma-synthase: TUZN_1372.
Selenite => Hydrogen selenide. Hydrogen selenide + 3 NADP+ + 3 H2O <=> Selenite + 3 NADPH + 5 H+ (R03596, EC 1.8.1.9). Catalysed by thioredoxin reductase (NADPH): TUZN_2046.
Methylselenic acid => Methaneselenol. 2 NADPH + 2 H+ + Methylselenic acid <=> 2 NADP+ + 2 H2O + Methaneselenol (R09372, EC 1.8.1.9). Catalysed by thioredoxin reductase (NADPH): TUZN_2046.
